Clusters of the STRING functional association network
Organism: Prevotella intermedia

Mixed, incl. Permease family, and NAD(P)-binding domain: APW34137.1, APW34138.1, APW35086.1, APW35087.1, galE
Mixed, incl. Signal transduction, and Helix_turn_helix, Lux Regulon: APW33608.1, rpoN, APW33610.1, APW33953.1, RprY, APW34492.1, APW34501.1, APW34502.1, APW35115.1, APW34503.1, APW34504.1, APW34545.1, APW34637.1, APW34638.1, APW34639.1, APW35125.1, APW34677.1, APW34678.1, APW35408.1, APW35410.1
Protein histidine kinase activity, and Signal transduction response regulator, C-terminal effector: APW33953.1, RprY, APW34492.1, APW34501.1, APW34502.1, APW35115.1, APW34503.1, APW34504.1, APW34545.1, APW35125.1, APW34677.1, APW34678.1
Histidine kinase domain, and OmpR/PhoB-type DNA-binding domain: APW33953.1, RprY, APW34492.1, APW35115.1, APW34545.1, APW35125.1
Mixed, incl. RNA polymerase, and RNA-binding S4 domain: rpsH, rpsM, rpsK, rpsD, rpoA
Mixed, incl. Positive regulation of cellular process, and DNA-binding HTH domain, TetR-type: APW33608.1, rpoN, APW33610.1, APW35408.1, APW35410.1
Mostly uncharacterized, incl. Amino sugar and nucleotide sugar metabolism, and RecF/RecN/SMC, N-terminal: APW34142.1, APW34143.1, rlmN, APW35088.1, PdxA, APW34146.1, APW34233.1, APW34235.1, APW34236.1, APW34237.1, APW34238.1, APW34239.1, APW34240.1, APW34241.1, APW34243.1, APW34244.1, recF, APW34245.1
Mostly uncharacterized, incl. RecF/RecN/SMC, N-terminal, and Glutathione oxidoreductase activity: APW34233.1, APW34235.1, APW34236.1, APW34237.1, APW34238.1, APW34239.1, APW34240.1, APW34241.1, APW34243.1, APW34244.1, recF, APW34245.1
Mixed, incl. Nucleotidyl transferase, and Cell envelope organization: APW34235.1, APW34236.1, APW34237.1, APW34238.1, APW34239.1, APW34240.1, APW34241.1
Mixed, incl. C-methyltransferase activity, and Pyridoxine metabolic process: APW34142.1, APW34143.1, rlmN, APW35088.1, PdxA, APW34146.1
Mixed, incl. Peptidase family M20/M25/M40, and Lysylphosphatidylglycerol synthase TM region: APW34900.1, PepD_2, APW34902.1, APW35331.1, PepD_1, APW35332.1, APW35333.1, APW35334.1
Mixed, incl. Ubiquinone and other terpenoid-quinone biosynthesis, and PD-(D/E)XK endonuclease-like domain superfamily: DdpX, APW33558.1, APW33559.1, APW33561.1, APW33704.1, RnhA, APW35083.1, APW34067.1, menB, menD, APW34070.1, APW34071.1, GuaD, APW34404.1, menA, APW34406.1, APW34407.1, APW34527.1, APW35116.1, menG, APW34899.1, APW35412.1, APW35451.1, APW35610.1
Mixed, incl. Ubiquinone and other terpenoid-quinone biosynthesis, and PD-(D/E)XK endonuclease-like domain superfamily: APW35083.1, APW34067.1, menB, menD, APW34070.1, APW34071.1, GuaD, APW34404.1, menA, APW34406.1, APW34407.1, APW34527.1, APW35116.1, menG, APW34899.1, APW35451.1
Ubiquinone and other terpenoid-quinone biosynthesis: APW35083.1, APW34067.1, menB, menD, APW34070.1, APW34071.1
Adenosine to inosine editing, and Menaquinone biosynthesis: GuaD, APW34404.1, menA, APW34406.1, APW34407.1, menG
Mixed, incl. RNA-DNA hybrid ribonuclease activity, and Dipeptidase: DdpX, APW33558.1, APW33559.1, APW33561.1, APW33704.1, RnhA, APW35412.1, APW35610.1
Mixed, incl. Type II protein secretion system complex, and Horizontal gene transfer: DprA, APW33625.1, APW33629.1, APW33657.1, APW33658.1, APW33685.1, recX, APW33851.1, APW34149.1, APW34210.1
Horizontal gene transfer, and Enzyme regulator activity: DprA, APW33625.1, APW33685.1, recX, APW34210.1
Structural constituent of chromatin, and Endonuclease/exonuclease/phosphatase: APW33723.1, Hup_4, APW33725.1, APW33726.1, APW34331.1
Mixed, incl. Iron coordination entity transport, and Protein of unknown function (Porph_ging): APW33390.1, APW33425.1, APW33441.1, APW33442.1, APW33529.1, APW33652.1, APW35058.1, APW33757.1, APW33771.1, APW33782.1, APW33783.1, APW33784.1, APW33785.1, APW33786.1, APW33933.1, APW33934.1, APW33935.1, APW33936.1, APW33937.1, APW35072.1, APW34124.1, APW34470.1, APW34774.1, APW34805.1, APW35136.1, APW34895.1, APW34911.1, APW34912.1, APW34913.1, APW34914.1, porV, APW34916.1, APW35148.1, APW35001.1, APW35002.1, APW35150.1, APW35003.1, APW35004.1, APW35005.1, APW35006.1, APW35020.1, APW35021.1, APW35241.1, APW35369.1, APW35370.1, APW35466.1, APW35467.1, APW35468.1, APW35469.1
Mixed, incl. Iron coordination entity transport, and Protein of unknown function (Porph_ging): APW33390.1, APW33425.1, APW33441.1, APW33442.1, APW33529.1, APW33652.1, APW35058.1, APW33757.1, APW33771.1, APW33782.1, APW33783.1, APW33784.1, APW33785.1, APW33786.1, APW33933.1, APW33934.1, APW33935.1, APW33936.1, APW33937.1, APW35072.1, APW34124.1, APW34470.1, APW34774.1, APW34805.1, APW35136.1, APW34895.1, APW35001.1, APW35002.1, APW35150.1, APW35003.1, APW35004.1, APW35005.1, APW35006.1, APW35020.1, APW35021.1, APW35241.1, APW35369.1, APW35370.1, APW35466.1, APW35467.1, APW35468.1, APW35469.1
Mixed, incl. Iron coordination entity transport, and Protein of unknown function (Porph_ging): APW33390.1, APW33425.1, APW33441.1, APW33442.1, APW33529.1, APW33652.1, APW35058.1, APW33757.1, APW33771.1, APW33782.1, APW33783.1, APW33784.1, APW33785.1, APW33786.1, APW33936.1, APW34124.1, APW34470.1, APW34774.1, APW34805.1, APW35136.1, APW34895.1, APW35001.1, APW35002.1, APW35150.1, APW35003.1, APW35004.1, APW35005.1, APW35006.1, APW35020.1, APW35021.1, APW35241.1, APW35369.1, APW35370.1, APW35466.1, APW35467.1, APW35468.1, APW35469.1
Mixed, incl. Carboxypeptidase-like, regulatory domain superfamily, and Protein of unknown function (Porph_ging): APW33441.1, APW33442.1, APW33652.1, APW35058.1, APW33757.1, APW34124.1, APW34470.1, APW34774.1, APW34805.1, APW35136.1, APW34895.1, APW35002.1, APW35150.1, APW35003.1, APW35004.1, APW35005.1, APW35006.1, APW35241.1, APW35466.1, APW35467.1, APW35468.1, APW35469.1
Mixed, incl. Protein of unknown function (Porph_ging), and Starch binding: APW33441.1, APW33442.1, APW35058.1, APW33757.1, APW35002.1, APW35150.1, APW35003.1, APW35004.1, APW35005.1, APW35006.1, APW35241.1, APW35466.1, APW35467.1, APW35468.1, APW35469.1
Protein of unknown function (Porph_ging), and Carboxypeptidase-like, regulatory domain superfamily: APW35058.1, APW33757.1, APW35466.1, APW35467.1, APW35468.1, APW35469.1
Structural constituent of ribosome: rpsT, rpsP, rpmI, rplI, rpsR, rpsF, rpsO, rpmF, rpsB, rpsI, rplM, rpmA, rplU, rpmG, rpmB
Starch binding, and LacI-type HTH domain: APW35002.1, APW35150.1, APW35003.1, APW35004.1, APW35005.1, APW35006.1
Outer membrane protein beta-barrel family, and Helix_turn_helix, Lux Regulon: APW33652.1, APW34124.1, APW34470.1, APW34774.1, APW34805.1, APW35136.1
Ribosome: rpsP, rplI, rpsR, rpsF, rpsO, rpsB, rpsI, rplM, rpmA, rplU
Mixed, incl. Iron coordination entity transport, and ABC transporter transmembrane region: APW33425.1, APW33529.1, APW33771.1, APW33782.1, APW33783.1, APW33784.1, APW33785.1, APW33786.1, APW33936.1, APW35001.1, APW35020.1, APW35021.1, APW35369.1
Mixed, incl. CARDB domain, and Lipid degradation: APW33425.1, APW33771.1, APW33936.1, APW35001.1, APW35020.1, APW35021.1
Small ribosomal subunit, and Ribosome: rpsP, rpsO, rpsB, rpsI, rplM
ABC transporter transmembrane region, and TonB dependent receptor: APW33782.1, APW33783.1, APW33784.1, APW33785.1, APW33786.1
Outer membrane protein Omp28, and Tricorn protease C1 domain: APW33933.1, APW33934.1, APW33935.1, APW33937.1, APW35072.1
Putative binding domain, N-terminal, and Type IX secretion system protein PorV: APW34912.1, APW34913.1, APW34914.1, porV, APW34916.1
Mixed, incl. Negative regulation of RNA metabolic process, and TonB-dependent receptor-like, beta-barrel domain superfamily: APW33556.1, APW33614.1, APW33738.1, APW33739.1, APW33750.1, APW33751.1, BWX40_02690, APW33836.1, APW33837.1, APW33838.1, APW33839.1, APW33840.1, APW33841.1, APW34320.1, APW34333.1, BWX40_05490, BWX40_07720, PnuC, APW34725.1
Mixed, incl. Outer membrane protein beta-barrel family, and Nucleoplasm: APW33556.1, APW33614.1, APW33738.1, APW33739.1, APW33750.1, APW33751.1, APW34320.1, APW34333.1, BWX40_05490, BWX40_07720, PnuC, APW34725.1
Mixed, incl. Invasin/intimin cell-adhesion fragments, and TonB, C-terminal: APW33556.1, APW33614.1, APW33750.1, APW33751.1, APW34320.1
Mixed, incl. Nucleoside transport, and Diphosphotransferase activity: APW34333.1, BWX40_05490, BWX40_07720, PnuC, APW34725.1
Mixed, incl. Vitamin B6 binding, and Negative regulation of RNA metabolic process: BWX40_02690, APW33836.1, APW33837.1, APW33838.1, APW33839.1, APW33840.1, APW33841.1
